Thiamine diphosphate biosynthesis in Haplochromis burtoni

Class: Cofactor biosynthesis. Proteins placed by automatic annotation (unreviewed entries).

Sub-pathway: thiamine diphosphate from thiamine
Step 1 of 1. Genes: ENSHBUG00000022989.1 (A0A3Q2WFZ8)
  thiamine + UTP = thiamine diphosphate + UMP + H(+) [RHEA:79423]
